Clusters of the STRING functional association network
Organism: Eucalyptus grandis

Mixed, incl. Post-chaperonin tubulin folding pathway, and Carbonic anhydrase: EUGRSUZ_K01127, EUGRSUZ_K01638, EUGRSUZ_K01840, EUGRSUZ_J02279, EUGRSUZ_I01790, EUGRSUZ_I01698, EUGRSUZ_I02623, EUGRSUZ_F00418, EUGRSUZ_E00435, EUGRSUZ_E01748, A0A059C4C2, A0A059C515, EUGRSUZ_E02458, EUGRSUZ_D01221, EUGRSUZ_D02615, EUGRSUZ_B03320, EUGRSUZ_B03488, EUGRSUZ_B03900, EUGRSUZ_A01100, EUGRSUZ_A01798, EUGRSUZ_A01914
Mixed, incl. Post-chaperonin tubulin folding pathway, and Carbonic anhydrase, prokaryotic-like, conserved site: EUGRSUZ_K01127, EUGRSUZ_K01638, EUGRSUZ_K01840, EUGRSUZ_I01790, EUGRSUZ_I02623, EUGRSUZ_E01748, A0A059C4C2, A0A059C515, EUGRSUZ_E02458, EUGRSUZ_D01221, EUGRSUZ_D02615, EUGRSUZ_B03320, EUGRSUZ_B03488, EUGRSUZ_B03900, EUGRSUZ_A01914
Post-chaperonin tubulin folding pathway, and CAP Gly-rich domain: EUGRSUZ_K01638, A0A059C4C2, A0A059C515, EUGRSUZ_D02615, EUGRSUZ_B03900
Carbonic anhydrase, prokaryotic-like, conserved site, and Phosphoenolpyruvate carboxylase activity: EUGRSUZ_K01127, EUGRSUZ_I01790, EUGRSUZ_I02623, EUGRSUZ_B03320, EUGRSUZ_A01914
Mixed, incl. Domain of unknown function DUF4217, and NUC153 domain: EUGRSUZ_K02063, EUGRSUZ_J02595, EUGRSUZ_I01574, EUGRSUZ_I01735, EUGRSUZ_I01592, EUGRSUZ_I02314, EUGRSUZ_F00771, EUGRSUZ_D01365, EUGRSUZ_C03292, EUGRSUZ_B00046, EUGRSUZ_B01360, EUGRSUZ_A02125
Mixed, incl. Ammonia transport, and Nicotianamine synthase: EUGRSUZ_L00264, EUGRSUZ_K03109, EUGRSUZ_J01066, EUGRSUZ_J01919, EUGRSUZ_J01346, EUGRSUZ_I00038, EUGRSUZ_I02658, EUGRSUZ_H00460, EUGRSUZ_H03291, EUGRSUZ_H04846, EUGRSUZ_H05065, EUGRSUZ_H05067, EUGRSUZ_G02501, EUGRSUZ_C00442, EUGRSUZ_C01787, EUGRSUZ_A00503, EUGRSUZ_A00596, EUGRSUZ_A02246, EUGRSUZ_A02245
Ammonia transport, and Nicotianamine synthase: EUGRSUZ_L00264, EUGRSUZ_J01919, EUGRSUZ_J01346, EUGRSUZ_I00038, EUGRSUZ_H00460, EUGRSUZ_H03291, EUGRSUZ_H05065, EUGRSUZ_H05067, EUGRSUZ_G02501, EUGRSUZ_C01787, EUGRSUZ_A00596, EUGRSUZ_A02246
Ammonia transport, and Nicotianamine synthase: EUGRSUZ_J01919, EUGRSUZ_J01346, EUGRSUZ_I00038, EUGRSUZ_H00460, EUGRSUZ_H03291, EUGRSUZ_C01787
Mixed, incl. NUC153 domain, and Endonucleolytic cleavage in 5-ETS of tricistronic rRNA transcript (SSU-rRNA, 5.8S rRNA, LSU-rRNA): EUGRSUZ_K02063, EUGRSUZ_J02595, EUGRSUZ_I02314, EUGRSUZ_F00771, EUGRSUZ_A02125
ANK repeat: EUGRSUZ_L02370, A0A058ZSW9, A0A058ZVA7, EUGRSUZ_K00236, EUGRSUZ_L00455, EUGRSUZ_K00053, EUGRSUZ_K00101, EUGRSUZ_K00399, EUGRSUZ_K00973, EUGRSUZ_K00989, EUGRSUZ_K00998, EUGRSUZ_K03177, EUGRSUZ_J00178, EUGRSUZ_J01157, EUGRSUZ_J02176, EUGRSUZ_J02295, EUGRSUZ_I00529, EUGRSUZ_I01557, EUGRSUZ_I01662, EUGRSUZ_I02298, EUGRSUZ_I02521, EUGRSUZ_H00555, EUGRSUZ_H01461, EUGRSUZ_H02695, EUGRSUZ_H03040, EUGRSUZ_H02697, EUGRSUZ_H04660, EUGRSUZ_H04669, EUGRSUZ_G02108, EUGRSUZ_F00984, EUGRSUZ_F00986, A0A059BTW3, EUGRSUZ_E01532, EUGRSUZ_E01640, EUGRSUZ_E01648, EUGRSUZ_E01651, EUGRSUZ_E02498, EUGRSUZ_E02497, EUGRSUZ_D01248, EUGRSUZ_D01283, EUGRSUZ_D01254, EUGRSUZ_D01258, EUGRSUZ_D02591, EUGRSUZ_C00686, EUGRSUZ_C00683, EUGRSUZ_C01246, EUGRSUZ_C01286, A0A059CNG9, EUGRSUZ_C01889, EUGRSUZ_C02815, EUGRSUZ_C03383, EUGRSUZ_C03392, EUGRSUZ_C03374, A0A059CWI1, EUGRSUZ_C04163, EUGRSUZ_B02375, EUGRSUZ_B02414, EUGRSUZ_B03730, EUGRSUZ_A01217, EUGRSUZ_A01621
ANK repeat: EUGRSUZ_L02370, A0A058ZVA7, EUGRSUZ_K00236, EUGRSUZ_K00053, EUGRSUZ_K00101, EUGRSUZ_K00399, EUGRSUZ_K00989, EUGRSUZ_K00998, EUGRSUZ_K03177, EUGRSUZ_J00178, EUGRSUZ_J01157, EUGRSUZ_J02176, EUGRSUZ_J02295, EUGRSUZ_I00529, EUGRSUZ_I01557, EUGRSUZ_I01662, EUGRSUZ_I02298, EUGRSUZ_I02521, EUGRSUZ_H00555, EUGRSUZ_H01461, EUGRSUZ_H03040, EUGRSUZ_H04660, EUGRSUZ_H04669, EUGRSUZ_G02108, EUGRSUZ_F00984, EUGRSUZ_F00986, A0A059BTW3, EUGRSUZ_E01640, EUGRSUZ_E01648, EUGRSUZ_E01651, EUGRSUZ_E02497, EUGRSUZ_D01248, EUGRSUZ_D01283, EUGRSUZ_D01254, EUGRSUZ_D01258, EUGRSUZ_C00686, EUGRSUZ_C00683, EUGRSUZ_C01246, EUGRSUZ_C01286, A0A059CNG9, EUGRSUZ_C01889, EUGRSUZ_C02815, EUGRSUZ_C03383, EUGRSUZ_C03392, EUGRSUZ_C03374, A0A059CWI1, EUGRSUZ_C04163, EUGRSUZ_B02414, EUGRSUZ_B03730, EUGRSUZ_A01621
ANK repeat: EUGRSUZ_L02370, A0A058ZVA7, EUGRSUZ_K00236, EUGRSUZ_K00101, EUGRSUZ_K00399, EUGRSUZ_K00989, EUGRSUZ_K00998, EUGRSUZ_K03177, EUGRSUZ_J00178, EUGRSUZ_J01157, EUGRSUZ_J02176, EUGRSUZ_I00529, EUGRSUZ_I01557, EUGRSUZ_I01662, EUGRSUZ_I02298, EUGRSUZ_I02521, EUGRSUZ_H00555, EUGRSUZ_H01461, EUGRSUZ_H03040, EUGRSUZ_H04660, EUGRSUZ_H04669, EUGRSUZ_G02108, EUGRSUZ_F00984, EUGRSUZ_F00986, A0A059BTW3, EUGRSUZ_E01640, EUGRSUZ_E01648, EUGRSUZ_E02497, EUGRSUZ_D01283, EUGRSUZ_D01254, EUGRSUZ_D01258, EUGRSUZ_C00686, EUGRSUZ_C00683, EUGRSUZ_C01246, A0A059CNG9, EUGRSUZ_C01889, EUGRSUZ_C02815, EUGRSUZ_C03383, EUGRSUZ_C03374, A0A059CWI1, EUGRSUZ_C04163, EUGRSUZ_B02414, EUGRSUZ_B03730, EUGRSUZ_A01621
ANK repeat: EUGRSUZ_L02370, A0A058ZVA7, EUGRSUZ_K00236, EUGRSUZ_K00101, EUGRSUZ_K00399, EUGRSUZ_K00989, EUGRSUZ_K00998, EUGRSUZ_K03177, EUGRSUZ_J00178, EUGRSUZ_J01157, EUGRSUZ_J02176, EUGRSUZ_I00529, EUGRSUZ_I01557, EUGRSUZ_I01662, EUGRSUZ_I02298, EUGRSUZ_I02521, EUGRSUZ_H01461, EUGRSUZ_H03040, EUGRSUZ_H04660, EUGRSUZ_H04669, EUGRSUZ_F00984, EUGRSUZ_F00986, A0A059BTW3, EUGRSUZ_E01640, EUGRSUZ_E01648, EUGRSUZ_E02497, EUGRSUZ_D01283, EUGRSUZ_C00686, EUGRSUZ_C00683, EUGRSUZ_C01246, A0A059CNG9, EUGRSUZ_C01889, EUGRSUZ_C02815, EUGRSUZ_C03374, A0A059CWI1, EUGRSUZ_C04163, EUGRSUZ_B02414, EUGRSUZ_B03730, EUGRSUZ_A01621
ANK repeat: EUGRSUZ_L02370, A0A058ZVA7, EUGRSUZ_K00236, EUGRSUZ_K00101, EUGRSUZ_K00399, EUGRSUZ_K00989, EUGRSUZ_K00998, EUGRSUZ_J00178, EUGRSUZ_J01157, EUGRSUZ_J02176, EUGRSUZ_I00529, EUGRSUZ_I01557, EUGRSUZ_I01662, EUGRSUZ_I02298, EUGRSUZ_I02521, EUGRSUZ_H03040, EUGRSUZ_H04660, EUGRSUZ_H04669, EUGRSUZ_F00984, A0A059BTW3, EUGRSUZ_E01640, EUGRSUZ_E01648, EUGRSUZ_E02497, EUGRSUZ_C00683, EUGRSUZ_C01246, A0A059CNG9, EUGRSUZ_C01889, EUGRSUZ_C03374, A0A059CWI1, EUGRSUZ_C04163, EUGRSUZ_B02414, EUGRSUZ_B03730, EUGRSUZ_A01621
ANK repeat: EUGRSUZ_L02370, EUGRSUZ_K00236, EUGRSUZ_K00399, EUGRSUZ_K00989, EUGRSUZ_K00998, EUGRSUZ_J02176, EUGRSUZ_I02298, EUGRSUZ_H03040, EUGRSUZ_H04660, EUGRSUZ_F00984, EUGRSUZ_E02497, EUGRSUZ_C00683, EUGRSUZ_C01246, EUGRSUZ_C01889, EUGRSUZ_C04163, EUGRSUZ_B02414, EUGRSUZ_B03730
Mixed, incl. Acyl CoA binding protein, and Cellular response to salicylic acid stimulus: EUGRSUZ_L02370, EUGRSUZ_K00236, EUGRSUZ_K00399, EUGRSUZ_K00989, EUGRSUZ_J02176, EUGRSUZ_I02298, EUGRSUZ_H03040, EUGRSUZ_F00984, EUGRSUZ_E02497, EUGRSUZ_C01246, EUGRSUZ_C01889
Zinc finger, RING-type, conserved site, and ANK repeat: EUGRSUZ_K00236, EUGRSUZ_J02176, EUGRSUZ_I02298, EUGRSUZ_H03040, EUGRSUZ_E02497, EUGRSUZ_C01246
Mixed, incl. Potassium channel, and Protein phosphatase 1 binding: EUGRSUZ_K00998, EUGRSUZ_H04660, EUGRSUZ_C04163, EUGRSUZ_B02414, EUGRSUZ_B03730
Mostly uncharacterized, incl. Glycolipid binding, and KHA, dimerisation domain of potassium ion channel: A0A058ZVA7, EUGRSUZ_K00101, EUGRSUZ_J00178, EUGRSUZ_J01157, EUGRSUZ_I00529, EUGRSUZ_I01557, EUGRSUZ_I01662, EUGRSUZ_I02521, EUGRSUZ_E01640, EUGRSUZ_E01648, A0A059CNG9, EUGRSUZ_C03374, A0A059CWI1, EUGRSUZ_A01621
Mixed, incl. Glycolipid binding, and KHA, dimerisation domain of potassium ion channel: EUGRSUZ_J00178, EUGRSUZ_J01157, EUGRSUZ_I00529, EUGRSUZ_I01557, EUGRSUZ_I01662, EUGRSUZ_E01648, A0A059CNG9, EUGRSUZ_C03374
peptidyl-L-cysteine S-palmitoylation, and ANK repeat: A0A058ZVA7, EUGRSUZ_K00101, EUGRSUZ_I02521, A0A059CWI1, EUGRSUZ_A01621
Mixed, incl. Glycolipid binding, and Potassium channel: EUGRSUZ_K03177, EUGRSUZ_H01461, EUGRSUZ_F00986, EUGRSUZ_C00686, EUGRSUZ_C02815
KHA, dimerisation domain of potassium ion channel, and ANK repeat: A0A058ZSW9, EUGRSUZ_L00455, EUGRSUZ_H02697, EUGRSUZ_B02375, EUGRSUZ_A01217
DHHC palmitoyltransferase, and ANK repeat: A0A058ZVB2, A0A058ZXF3, EUGRSUZ_I02519, EUGRSUZ_D01534, EUGRSUZ_A00170
ANK repeat: EUGRSUZ_K00673, EUGRSUZ_K00463, EUGRSUZ_K01004, EUGRSUZ_E01649, A0A059C4H8, EUGRSUZ_E01675
ANK repeat: EUGRSUZ_L01586, EUGRSUZ_K00464, EUGRSUZ_K00699, EUGRSUZ_E03814, EUGRSUZ_C03379, A0A059CV34, EUGRSUZ_C03594
Rejection of pollen from other species, and ANK repeat: EUGRSUZ_K00051, EUGRSUZ_K00471, EUGRSUZ_K00979, EUGRSUZ_H03467, EUGRSUZ_G00200, EUGRSUZ_E01691, A0A059CW73, EUGRSUZ_B00907
Mixed, incl. Proliferation-associated protein 2G4/ARX1, and Ribosomal large subunit binding: EUGRSUZ_L01138, EUGRSUZ_L01140, EUGRSUZ_K03249, EUGRSUZ_K02971, EUGRSUZ_J00579, EIF6, EUGRSUZ_I02619, EUGRSUZ_G03431, EUGRSUZ_F01366, EUGRSUZ_C04005, EUGRSUZ_B00587
Mixed, incl. MSP (Major sperm protein) domain, and Cellular response to salicylic acid stimulus: EUGRSUZ_K00473, EUGRSUZ_K00461, EUGRSUZ_E01693, EUGRSUZ_C00691, EUGRSUZ_C03613, EUGRSUZ_A02127
Ribosomal large subunit binding, and Proliferation-associated protein 2G4/ARX1: EUGRSUZ_L01138, EUGRSUZ_J00579, EIF6, EUGRSUZ_I02619, EUGRSUZ_C04005
PGG domain: EUGRSUZ_L00452, EUGRSUZ_L00134, EUGRSUZ_H03472, EUGRSUZ_D01261, EUGRSUZ_D01522
Ankyrin repeats: EUGRSUZ_L02220, EUGRSUZ_L00121, EUGRSUZ_L00123, EUGRSUZ_L00133, EUGRSUZ_K00474, EUGRSUZ_K00703, EUGRSUZ_K00705, EUGRSUZ_K00982, EUGRSUZ_K00987, EUGRSUZ_K01002, A0A058ZZF9, EUGRSUZ_K00693, EUGRSUZ_K00701, EUGRSUZ_K00472, EUGRSUZ_K01006, EUGRSUZ_K00971, EUGRSUZ_K00986, EUGRSUZ_K01008, EUGRSUZ_K00692, EUGRSUZ_K00700, EUGRSUZ_K00980, A0A059AD54, EUGRSUZ_I01689, EUGRSUZ_H05144, EUGRSUZ_G00178, EUGRSUZ_F00815, EUGRSUZ_F00819, EUGRSUZ_F00992, EUGRSUZ_E01669, EUGRSUZ_E01646, EUGRSUZ_E01798, EUGRSUZ_E01844, EUGRSUZ_E01868, EUGRSUZ_E02709, EUGRSUZ_E04258, A0A059CE70, A0A059CEW3, EUGRSUZ_D01269, A0A059CFD1, EUGRSUZ_D01532, A0A059CGX3, EUGRSUZ_C03397, EUGRSUZ_C03599, EUGRSUZ_C03604, EUGRSUZ_C03616, A0A059CVP0, EUGRSUZ_C03587, A0A059CW59, EUGRSUZ_B00954
Ankyrin repeats: EUGRSUZ_L02220, EUGRSUZ_L00121, EUGRSUZ_L00133, EUGRSUZ_K00474, EUGRSUZ_K00705, EUGRSUZ_K00982, EUGRSUZ_K00987, EUGRSUZ_K01002, A0A058ZZF9, EUGRSUZ_K00693, EUGRSUZ_K00701, EUGRSUZ_K00472, EUGRSUZ_K01006, EUGRSUZ_K00971, EUGRSUZ_K00986, EUGRSUZ_K00692, EUGRSUZ_K00700, EUGRSUZ_K00980, A0A059AD54, EUGRSUZ_I01689, EUGRSUZ_G00178, EUGRSUZ_F00815, EUGRSUZ_F00819, EUGRSUZ_F00992, EUGRSUZ_E01669, EUGRSUZ_E01646, EUGRSUZ_E01798, EUGRSUZ_E01844, EUGRSUZ_E01868, EUGRSUZ_E02709, EUGRSUZ_E04258, A0A059CE70, A0A059CEW3, EUGRSUZ_D01269, EUGRSUZ_D01532, A0A059CGX3, EUGRSUZ_C03397, EUGRSUZ_C03599, EUGRSUZ_C03604, EUGRSUZ_C03616, EUGRSUZ_C03587, A0A059CW59, EUGRSUZ_B00954
Ankyrin repeats: EUGRSUZ_L02220, EUGRSUZ_L00121, EUGRSUZ_L00133, EUGRSUZ_K00474, EUGRSUZ_K00705, EUGRSUZ_K00987, A0A058ZZF9, EUGRSUZ_K00693, EUGRSUZ_K00701, EUGRSUZ_K00472, EUGRSUZ_K01006, EUGRSUZ_K00971, EUGRSUZ_K00986, EUGRSUZ_K00700, EUGRSUZ_K00980, A0A059AD54, EUGRSUZ_I01689, EUGRSUZ_G00178, EUGRSUZ_F00815, EUGRSUZ_F00819, EUGRSUZ_F00992, EUGRSUZ_E01669, EUGRSUZ_E01646, EUGRSUZ_E01798, EUGRSUZ_E01844, EUGRSUZ_E01868, EUGRSUZ_E02709, EUGRSUZ_E04258, A0A059CEW3, EUGRSUZ_D01269, EUGRSUZ_D01532, A0A059CGX3, EUGRSUZ_C03397, EUGRSUZ_C03599, EUGRSUZ_C03604, EUGRSUZ_C03616, EUGRSUZ_C03587, EUGRSUZ_B00954
ANK repeat: EUGRSUZ_L02220, EUGRSUZ_L00121, EUGRSUZ_L00133, EUGRSUZ_K00474, EUGRSUZ_K00705, EUGRSUZ_K00987, A0A058ZZF9, EUGRSUZ_K00693, EUGRSUZ_K00701, EUGRSUZ_K00971, EUGRSUZ_K00986, EUGRSUZ_K00700, EUGRSUZ_K00980, A0A059AD54, EUGRSUZ_I01689, EUGRSUZ_G00178, EUGRSUZ_F00815, EUGRSUZ_F00819, EUGRSUZ_F00992, EUGRSUZ_E01669, EUGRSUZ_E01646, A0A059CEW3, EUGRSUZ_D01269, EUGRSUZ_D01532, A0A059CGX3, EUGRSUZ_C03397, EUGRSUZ_C03599, EUGRSUZ_C03604, EUGRSUZ_C03616, EUGRSUZ_C03587, EUGRSUZ_B00954
Cellular response to salicylic acid stimulus, and ANK repeat: EUGRSUZ_L02220, EUGRSUZ_L00121, A0A058ZZF9, EUGRSUZ_K00693, EUGRSUZ_K00701, EUGRSUZ_K00971, EUGRSUZ_K00986, EUGRSUZ_K00700, EUGRSUZ_K00980, A0A059AD54, EUGRSUZ_I01689, EUGRSUZ_F00815, EUGRSUZ_F00819, EUGRSUZ_F00992, EUGRSUZ_E01669, EUGRSUZ_E01646, A0A059CEW3, A0A059CGX3, EUGRSUZ_C03397, EUGRSUZ_C03599, EUGRSUZ_C03604, EUGRSUZ_C03616, EUGRSUZ_C03587
Cellular response to salicylic acid stimulus, and ANK repeat: A0A058ZZF9, EUGRSUZ_K00693, EUGRSUZ_K00701, EUGRSUZ_K00971, EUGRSUZ_K00700, EUGRSUZ_K00980, EUGRSUZ_I01689, EUGRSUZ_F00815, EUGRSUZ_F00819, EUGRSUZ_F00992, EUGRSUZ_E01669, EUGRSUZ_E01646, A0A059CGX3, EUGRSUZ_C03397, EUGRSUZ_C03604, EUGRSUZ_C03616
Cellular response to salicylic acid stimulus, and ANK repeat: A0A058ZZF9, EUGRSUZ_K00701, EUGRSUZ_K00971, EUGRSUZ_K00980, EUGRSUZ_I01689, EUGRSUZ_F00819, EUGRSUZ_F00992, EUGRSUZ_E01669, EUGRSUZ_C03397, EUGRSUZ_C03616
Cellular response to salicylic acid stimulus, and ANK repeat: A0A058ZZF9, EUGRSUZ_K00701, EUGRSUZ_F00992, EUGRSUZ_E01669, EUGRSUZ_C03616
ANK repeat: EUGRSUZ_K00693, EUGRSUZ_K00700, EUGRSUZ_F00815, EUGRSUZ_E01646, A0A059CGX3, EUGRSUZ_C03604
